Methane metabolism - Micromonospora ureilytica DB10_83
KEGG pathway mue00680
Organism: Micromonospora ureilytica DB10_83 (Prokaryotes > Bacteria > Actinomycetota > Micromonosporales)
The steps and any description are KEGG's general ones. This genome's genes are matched to them by orthology.
Only part of this genome's gene assignments is listed here.
Class: Metabolism > Energy metabolism

[Reactions]
- Acetate <=> Acetyl-CoA. ATP + Acetate + CoA <=> AMP + Diphosphate + Acetyl-CoA (R00235, EC 6.2.1.1). Catalysed by acetyl-CoA synthetase: acs (ACSTAZ_01930).
- (2S)-Lactyl-2-diphospho-5'-guanosine + 7,8-Didemethyl-8-hydroxy-5-deazariboflavin => Coenzyme F420-0. 7,8-Didemethyl-8-hydroxy-5-deazariboflavin + (2S)-Lactyl-2-diphospho-5'-guanosine <=> Coenzyme F420-0 + GMP (R09398, EC 2.7.8.28). Catalysed by LPPG:FO 2-phospho-L-lactate transferase: cofD (ACSTAZ_04640).
- Enolpyruvoyl-2-diphospho-5'-guanosine + 7,8-Didemethyl-8-hydroxy-5-deazariboflavin => Dehydro coenzyme F420-0. Enolpyruvoyl-2-diphospho-5'-guanosine + 7,8-Didemethyl-8-hydroxy-5-deazariboflavin <=> GMP + Dehydro coenzyme F420-0 (R12648, EC 2.7.8.28). Catalysed by LPPG:FO 2-phospho-L-lactate transferase: cofD.
